Pathway: Glyoxylate and dicarboxylate metabolism - Rodentibacter caecimuris
KEGG pathway rhey00630
Organism: Rodentibacter caecimuris (Prokaryotes > Bacteria > other Gammaproteobacteria > Rodentibacter)
Genes are placed on KEGG's reference pathway by orthology. The organism may not use every step.
Class: Metabolism > Carbohydrate metabolism

## Glyoxylate cycle (module M00012, partly present)
1. Acetyl-CoA + Oxaloacetate <=> Citrate. Citrate + CoA <=> Acetyl-CoA + H2O + Oxaloacetate (R00351, EC 2.3.3.1). Catalysed by citrate synthase: FEE42_12370.
2. Citrate <=> cis-Aconitate. Citrate <=> cis-Aconitate + H2O (R01325, EC 4.2.1.3). Catalysed by aconitate hydratase 2 / 2-methylisocitrate dehydratase: acnB (FEE42_12375).
3. cis-Aconitate <=> Isocitrate. Isocitrate <=> cis-Aconitate + H2O (R01900, EC 4.2.1.3). Catalysed by aconitate hydratase 2 / 2-methylisocitrate dehydratase: acnB.
4. Isocitrate => Glyoxylate. Reaction R00479. No gene is listed for this step.
5. Acetyl-CoA + Glyoxylate => (S)-Malate. Reaction R00472 or R00473 then R10612. No gene is listed for this step.
6. (S)-Malate <=> Oxaloacetate. (S)-Malate + NAD+ <=> Oxaloacetate + NADH + H+ (R00342, EC 1.1.1.37). Catalysed by malate dehydrogenase: mdh (FEE42_01390).

## Further reactions
* Acetyl-CoA => Acetoacetyl-CoA. 2 Acetyl-CoA <=> CoA + Acetoacetyl-CoA (R00238, EC 2.3.1.9). Catalysed by acetyl-CoA C-acetyltransferase: FEE42_09900.
* 2-Phosphoglycolate => Glycolate. 2-Phosphoglycolate + H2O <=> Glycolate + Orthophosphate (R01334, EC 3.1.3.18). Catalysed by phosphoglycolate phosphatase: FEE42_07065.
* Hydrogen peroxide => Oxygen. 2 Hydrogen peroxide <=> Oxygen + 2 H2O (R00009, EC 1.11.1.6). Catalysed by catalase: FEE42_00085.
* Glycine => L-Serine. 5,10-Methylenetetrahydrofolate + Glycine + H2O <=> Tetrahydrofolate + L-Serine (R00945, EC 2.1.2.1). Catalysed by glycine hydroxymethyltransferase: FEE42_10595.
* Hydroxypyruvate => D-Glycerate. D-Glycerate + NAD+ <=> Hydroxypyruvate + NADH + H+ (R01388, EC 1.1.1.29). Catalysed by glycerate dehydrogenase: FEE42_01200.
* Glycine => Ammonia. Glycine + Tetrahydrofolate + NAD+ <=> 5,10-Methylenetetrahydrofolate + Ammonia + CO2 + NADH + H+ (R01221, EC 1.4.1.27). Catalysed by dihydrolipoyl dehydrogenase: lpdA (FEE42_00065).
* Formate <=> CO2. Formate + NAD+ <=> H+ + CO2 + NADH (R00519, EC 1.17.1.9). Catalysed by formate dehydrogenase major subunit: fdnG (FEE42_11500); formate dehydrogenase iron-sulfur subunit: fdxH (FEE42_11495); formate dehydrogenase subunit gamma: FEE42_11490.
* Glycolate <=> Glyoxylate. Glycolate + NAD+ <=> Glyoxylate + NADH + H+ (R00717, EC 1.1.1.29). Catalysed by glycerate dehydrogenase: FEE42_01200.
* L-Glutamate => L-Glutamine. ATP + L-Glutamate + Ammonia <=> ADP + Orthophosphate + L-Glutamine (R00253, EC 6.3.1.2). Catalysed by glutamine synthetase: glnA (FEE42_11145).
* D-Glycerate => 2-Phospho-D-glycerate. D-Glycerate + ATP <=> 2-Phospho-D-glycerate + ADP (R08572, EC 2.7.1.165). Catalysed by glycerate 2-kinase: FEE42_09235.
* 4-Hydroxy-2-oxoglutarate <=> Pyruvate + Glyoxylate (R00470, EC 4.1.3.42). Catalysed by 2-dehydro-3-deoxyphosphogluconate aldolase / (4S)-4-hydroxy-2-oxoglutarate aldolase: FEE42_11830.
* N-Formylderivatives => Formate. 10-Formyltetrahydrofolate + H2O <=> Formate + Tetrahydrofolate (R00944, EC 3.5.1.10). Catalysed by formyltetrahydrofolate deformylase: purU (FEE42_03025).

## Compounds on the reference map, across all species
Oxygen; CO2; Ammonia; Pyruvate; Acetyl-CoA; L-Glutamate; 2-Oxoglutarate; Hydrogen peroxide; Acetate; Oxaloacetate; Glycine; Succinate; Glyoxylate; L-Aspartate; Formate; L-Glutamine; L-Serine; Succinyl-CoA; Propanoyl-CoA; Glycerone phosphate; Butanoyl-CoA; (S)-Malate; Citrate; Glycolate; Hydroxypyruvate; 3-Phospho-D-glycerate; Oxalate; D-Glycerate; Glycolaldehyde; Isocitrate; Oxalyl-CoA; Acetoacetyl-CoA; cis-Aconitate; meso-Tartaric acid; 2-Phospho-D-glycerate; (S)-Methylmalonyl-CoA; Formyl-CoA; Crotonoyl-CoA; Pentanoyl-CoA; (R,R)-Tartaric acid; Dihydroxyfumarate; 2-Phosphoglycolate; 4-Hydroxy-2-oxoglutarate; 2-Hydroxy-3-oxopropanoate; D-Ribulose 1,5-bisphosphate; (R)-Methylmalonyl-CoA; Ethylene glycol; Mesaconate; 3-Ethylmalate; 3-Oxalomalate; 3-Propylmalate; Formyl phosphate; 2-Hydroxy-3-oxoadipate; 2-Hydroxy-3-oxosuccinate; trans-2,3-Epoxysuccinate; (R)-3-Hydroxybutanoyl-CoA; L-threo-3-Methylaspartate; L-Malyl-CoA; Iminoaspartate; L-erythro-3-Methylmalyl-CoA; 2-Methylfumaryl-CoA; N-Formylderivatives; (2S)-Ethylmalonyl-CoA; (2S)-Methylsuccinyl-CoA; D-erythro-3-Hydroxyaspartate; (2R)-Ethylmalonyl-CoA; D-Ribulose 1-phosphate

## Related pathways
* Glycolysis / Gluconeogenesis; Citrate cycle (TCA cycle); Pentose phosphate pathway; Ascorbate and aldarate metabolism; Fatty acid degradation; Purine metabolism; Alanine, aspartate and glutamate metabolism; Glycine, serine and threonine metabolism; Cysteine and methionine metabolism; Pyruvate metabolism; Carbon fixation by Calvin cycle; Vitamin B6 metabolism; Nitrogen metabolism
